MapMan bin: Solute transport > carrier-mediated transport > APC superfamily > AAAP family > gamma-aminobutyric acid transporter (GAT)
Species: Erigeron canadensis
Database: MapMan bin assignment (PLAZA 5.0)
Identifier: 24.2.3.4.6
Parent bin: Solute transport > carrier-mediated transport > APC superfamily > AAAP family

Genes assigned to this bin (3):
- ECA232G0944
- ECA233G3065
- ECA233G4933
